Organism: Lotus japonicus
Source: MapMan bin assignment (MapMan store resource 543)

Phase (8):
lotjagi2g1v0181300 lotjagi5g1v0068200 lotjagi3g1v0389100 lotjagi1g1v0483500 lotjagi3g1v0194300 lotjagi4g1v0439800 lotjagi2g1v0415600 lotjagi6g1v0275200

Transfer phase (5):
lotjagi6g1v0240400 lotjagi4g1v0404000_lc lotjagi2g1v0212500 lotjagi4g1v0388400 lotjagi1g1v0757300

Export (1):
lotjagi2g1v0158700

MapMan bin: Coenzyme metabolism > iron-sulfur cluster assembly machinery > plastidial SUF system
Identifier: 7.11.1
Parent bin: Coenzyme metabolism > iron-sulfur cluster assembly machinery
Child terms with annotated genes: Coenzyme metabolism > iron-sulfur cluster assembly machinery > plastidial SUF system > assembly phase (8); Coenzyme metabolism > iron-sulfur cluster assembly machinery > plastidial SUF system > transfer phase (5); Coenzyme metabolism > iron-sulfur cluster assembly machinery > plastidial SUF system > export machinery (1)
